Lipopolysaccharide biosynthesis in Pararhodobacter marinus

Class: Bacterial outer membrane biogenesis. Proteins placed by automatic annotation (unreviewed entries).

Member: 3-deoxy-8-phosphooctulonate synthase (EC 2.5.1.55). Genes: kdsA (C4N9_08120, A0A2U2CCX1)
  D-arabinose 5-phosphate + phosphoenolpyruvate + H2O = 3-deoxy-alpha-D-manno-2-octulosonate-8-phosphate + phosphate [RHEA:14053]
